Organism: Vibrio ordalii FS-238. Proteins placed by automatic annotation (unreviewed entries).

Member: phosphogluconate dehydratase (EC 4.2.1.12). Genes: edd (A1QS_04470, A0A853R0S5)
  6-phospho-D-gluconate = 2-dehydro-3-deoxy-6-phospho-D-gluconate + H2O [RHEA:17277]

Pathway: Entner-Doudoroff pathway (carbohydrate metabolism) in Vibrio ordalii FS-238.
